Organism: Serratia odorifera DSM 4582. Proteins placed by automatic annotation (unreviewed entries).

Member: diguanylate cyclase (EC 2.7.7.65). Genes: HMPREF0758_4237 (D4E7T7)
  2 GTP = 3',3'-c-di-GMP + 2 diphosphate [RHEA:24898]

Pathway: 3',5'-cyclic di-GMP biosynthesis (purine metabolism) in Serratia odorifera DSM 4582.
